Glycine, serine and threonine metabolism in Treponema peruense
Subsystem of 2787628.3 (emmamglass/ProbioticsAndWomensHealth), a genome-scale metabolic model of Treponema peruense. It holds 15 reactions and 24 genes.
The model file names no subsystems; reactions are grouped by the subsystem or pathway that their identifiers have in BiGG, VMH, KEGG or MetaCyc, so a group may be only a fragment of its pathway.
Identifiers like tsu:Tresu_2068 are KEGG genes, often of other species, which seem to stand in for this genome's matching genes.

1. Aspartate Kinase (rxn27724_c), EC 2.7.2.4
   L-Aspartate + ATP <=> 4-Phospho-L-aspartate + ADP  (cytosol)
   Genes: tsu:Tresu_2068 or tsu:Tresu_0383

2. Aspartate-Semialdehyde Dehydrogenase (rxn33374_c), EC 1.2.1.11
   NADPH + H+ + 4-Phospho-L-aspartate <=> L-Aspartate4-semialdehyde + NADP + Phosphate  (cytosol)
   Genes: tsu:Tresu_0387 or kci:CKCE_0405

3. Homoserine Dehydrogenase (rxn27933_c), EC 1.1.1.3
   NAD + L-Homoserine <=> NADH + H+ + L-Aspartate4-semialdehyde  (cytosol)
   Genes: tsu:Tresu_0383

4. Homoserine Dehydrogenase (rxn27932_c), EC 1.1.1.3
   NADP + L-Homoserine <=> NADPH + H+ + L-Aspartate4-semialdehyde  (cytosol)
   Genes: tsu:Tresu_0383

5. D-Glycerate Dehydrogenase (rxn27943_c), EC 1.1.1.26, 1.1.1.29, 1.1.1.81
   Glycerate + NAD <=> Hydroxypyruvate + NADH + H+  (cytosol)
   Genes: tsu:Tresu_1368 or sazo:D1868_09105

6. L-O-Phosphoserine phosphohydrolase (rxn30983_c), EC 3.1.3.3
   phosphoserine + H2O => Phosphate + L-Serine  (cytosol)
   Genes: kst:KSMBR1_4022 or tsu:Tresu_0829

7. Tryptophan Synthase (rxn33994_c), EC 4.2.1.20
   L-Serine + Indoleglycerol phosphate <=> H2O + L-Tryptophan + Glyceraldehyde3-phosphate  (cytosol)
   Genes: fsu:Fisuc_0179 or tbe:Trebr_1626

8. 5,10-Methylenetetrahydrofolate:glycine hydroxymethyltransferase (rxn38130_c), EC 2.1.2.1
   L-Serine + Tetrahydrofolate <=> 5-10-Methylenetetrahydrofolate + H2O + Glycine  (cytosol)
   Genes: tsu:Tresu_1775

9. L-Serine Ammonia-Lyase (rxn32961_c), EC 4.2.1.13, 4.3.1.17, 4.3.1.19
   L-Serine => NH3 + Pyruvate  (cytosol)
   Genes: capr:EQM14_06740 or clt:CM240_2742

10. Creatine amidinohydrolase (rxn01142_c), EC 3.5.3.3
   Creatine + H2O => Sarcosine + Urea  (cytosol)
   Genes: mamo:A6B35_32655 or psil:PMA3_12795

11. SARCOX-RXN (rxn31075_c), EC 1.5.3.1
   H2O + O2 + Sarcosine => Formaldehyde + H2O2 + Glycine  (cytosol)
   Genes: acac:EYQ97_16615 or dor:Desor_3985 or phy:AJ81_06040 or mym:A176_002960

12. ATP:L-homoserine O-phosphotransferase (rxn38153_c), EC 2.7.1.39
   ATP + L-Homoserine => O-Phospho-L-homoserine + ADP + H+  (cytosol)
   Genes: tsu:Tresu_0829

13. O-Phospho-L-homoserine phospho-lyase (adding water) (rxn31088_c), EC 4.2.3.1, 4.2.99.2
   H2O + O-Phospho-L-homoserine => L-Threonine + Phosphate  (cytosol)
   Genes: tsu:Tresu_0486 or tsu:Tresu_1279

14. Phosphoglycerate Dehydrogenase (rxn31801_c), EC 1.1.1.95
   NAD + 3-Phosphoglycerate <=> 3-Phosphonooxypyruvate + NADH + H+  (cytosol)
   Genes: tsu:Tresu_2264 or ckl:CKL_2063

15. 3Php Transaminase (rxn20630_c), EC 2.6.1.52
   2-Oxoglutarate + phosphoserine <=> L-Glutamate + 3-Phosphonooxypyruvate  (cytosol)
   Genes: tsu:Tresu_2263

Genes: fsu:Fisuc_0179, tbe:Trebr_1626, tsu:Tresu_2068, tsu:Tresu_0383, tsu:Tresu_1368, sazo:D1868_09105, kst:KSMBR1_4022, tsu:Tresu_0829, mamo:A6B35_32655, psil:PMA3_12795, tsu:Tresu_0387, kci:CKCE_0405, tsu:Tresu_1775, tsu:Tresu_2264, ckl:CKL_2063, tsu:Tresu_2263, acac:EYQ97_16615, dor:Desor_3985, phy:AJ81_06040, mym:A176_002960, capr:EQM14_06740, clt:CM240_2742, tsu:Tresu_0486, tsu:Tresu_1279